Organism: Poritiphilus flavus. Proteins placed by automatic annotation (unreviewed entries).

Sub-pathway: IMP from 5-formamido-1-(5-phospho-D-ribosyl)imidazole-4-carboxamide
Step 1 of 1: IMP cyclohydrolase (EC 3.5.4.10); phosphoribosylaminoimidazolecarboxamide formyltransferase (EC 2.1.2.3). Genes: purH (GTQ38_12500, A0A6L9EDQ8)
  IMP + H2O = 5-formamido-1-(5-phospho-D-ribosyl)imidazole-4-carboxamide [RHEA:18445]
  (6R)-10-formyltetrahydrofolate + 5-amino-1-(5-phospho-beta-D-ribosyl)imidazole-4-carboxamide = 5-formamido-1-(5-phospho-D-ribosyl)imidazole-4-carboxamide + (6S)-5,6,7,8-tetrahydrofolate [RHEA:22192]

Sub-pathway: N(1)-(5-phospho-D-ribosyl)glycinamide from 5-phospho-alpha-D-ribose 1-diphosphate
Step 2 of 2: phosphoribosylamine--glycine ligase (EC 6.3.4.13). Genes: purD (GTQ38_03060, A0A6L9E8C3)
  5-phospho-beta-D-ribosylamine + glycine + ATP = N(1)-(5-phospho-beta-D-ribosyl)glycinamide + ADP + phosphate + H(+) [RHEA:17453]

Sub-pathway: N(2)-formyl-N(1)-(5-phospho-D-ribosyl)glycinamide from N(1)-(5-phospho-D-ribosyl)glycinamide (10-formyl THF route)
Step 1 of 1: phosphoribosylglycinamide formyltransferase 1 (EC 2.1.2.2). Genes: purN (GTQ38_10690, A0A6L9EDN0)
  N(1)-(5-phospho-beta-D-ribosyl)glycinamide + (6R)-10-formyltetrahydrofolate = N(2)-formyl-N(1)-(5-phospho-beta-D-ribosyl)glycinamide + (6S)-5,6,7,8-tetrahydrofolate + H(+) [RHEA:15053]

Sub-pathway: 5-amino-1-(5-phospho-D-ribosyl)imidazole from N(2)-formyl-N(1)-(5-phospho-D-ribosyl)glycinamide
Step 1 of 2: phosphoribosylformylglycinamidine synthase (EC 6.3.5.3). Genes: purL (GTQ38_06565, A0A6L9EA55)
  N(2)-formyl-N(1)-(5-phospho-beta-D-ribosyl)glycinamide + L-glutamine + ATP + H2O = 2-formamido-N(1)-(5-O-phospho-beta-D-ribosyl)acetamidine + L-glutamate + ADP + phosphate + H(+) [RHEA:17129]
Step 2 of 2: phosphoribosylformylglycinamidine cyclo-ligase (EC 6.3.3.1). Genes: GTQ38_04075 (A0A6L9E958)
  2-formamido-N(1)-(5-O-phospho-beta-D-ribosyl)acetamidine + ATP = 5-amino-1-(5-phospho-beta-D-ribosyl)imidazole + ADP + phosphate + H(+) [RHEA:23032]

Sub-pathway: 5-amino-1-(5-phospho-D-ribosyl)imidazole-4-carboxylate from 5-amino-1-(5-phospho-D-ribosyl)imidazole (N5-CAIR route)
Step 1 of 2: 5-(carboxyamino)imidazole ribonucleotide synthase (EC 6.3.4.18). Genes: purK (GTQ38_19315, A0A6L9EI54)
  5-amino-1-(5-phospho-beta-D-ribosyl)imidazole + hydrogencarbonate + ATP = 5-carboxyamino-1-(5-phospho-D-ribosyl)imidazole + ADP + phosphate + 2 H(+) [RHEA:19317]
Step 2 of 2: 5-(carboxyamino)imidazole ribonucleotide mutase (EC 5.4.99.18). Genes: purE (GTQ38_19310, A0A6L9EH92)
  5-carboxyamino-1-(5-phospho-D-ribosyl)imidazole + H(+) = 5-amino-1-(5-phospho-D-ribosyl)imidazole-4-carboxylate [RHEA:13193]

Sub-pathway: 5-amino-1-(5-phospho-D-ribosyl)imidazole-4-carboxamide from 5-amino-1-(5-phospho-D-ribosyl)imidazole-4-carboxylate
Step 1 of 2: phosphoribosylaminoimidazolesuccinocarboxamide synthase (EC 6.3.2.6). Genes: purC (GTQ38_13055, A0A6L9EDZ5)
  5-amino-1-(5-phospho-D-ribosyl)imidazole-4-carboxylate + L-aspartate + ATP = (2S)-2-[5-amino-1-(5-phospho-beta-D-ribosyl)imidazole-4-carboxamido]succinate + ADP + phosphate + 2 H(+) [RHEA:22628]
Step 2 of 2: adenylosuccinate lyase (EC 4.3.2.2). Genes: purB (GTQ38_06805, A0A6L9EAA6)
  (2S)-2-[5-amino-1-(5-phospho-beta-D-ribosyl)imidazole-4-carboxamido]succinate = 5-amino-1-(5-phospho-beta-D-ribosyl)imidazole-4-carboxamide + fumarate [RHEA:23920]
  N(6)-(1,2-dicarboxyethyl)-AMP = fumarate + AMP [RHEA:16853]

Sub-pathway: formate from 10-formyl-5,6,7,8-tetrahydrofolate
Step 1 of 1: formyltetrahydrofolate deformylase (EC 3.5.1.10). Genes: purU (GTQ38_04150, A0A6L9E9E9)
  (6R)-10-formyltetrahydrofolate + H2O = (6S)-5,6,7,8-tetrahydrofolate + formate + H(+) [RHEA:19833]

Pathway: IMP biosynthesis via de novo pathway (purine metabolism) in Poritiphilus flavus.
